A KEGG organism pathway
Organism: Temnothorax longispinosus (Eukaryotes > Animals > Insects > Hymenoptera)
Genes are placed on KEGG's reference pathway by orthology. The organism may not use every step.
Only part of this genome's gene assignments is listed here.

Reactions
* Succinate + Quinone => Fumarate + Hydroquinone. Quinone + Succinate <=> Hydroquinone + Fumarate (R02164, EC 1.3.5.1). Catalysed by succinate dehydrogenase (ubiquinone) flavoprotein subunit: Sdha (139812038), 139812063; succinate dehydrogenase (ubiquinone) iron-sulfur subunit: Sdhb (139812521), 139825278; succinate dehydrogenase (ubiquinone) cytochrome b560 subunit: 139822645; succinate dehydrogenase (ubiquinone) membrane anchor subunit: Sdhd (139809701).
* Ubiquinone + NADH + H+ => Ubiquinol + NAD+. Ubiquinone + NADH + H+ + 4 H+ <=> Ubiquinol + NAD+ + 4 H+ (R11945, EC 7.1.1.2). Catalysed by NADH dehydrogenase (ubiquinone) Fe-S protein 1: Nd-75 (139810276); NADH dehydrogenase (ubiquinone) Fe-S protein 2: Nd-49 (139811029); NADH dehydrogenase (ubiquinone) Fe-S protein 3: Nd-30 (139809290); NADH dehydrogenase (ubiquinone) Fe-S protein 7: 139812671; NADH dehydrogenase (ubiquinone) Fe-S protein 8: Nd-23 (139821489); NADH dehydrogenase (ubiquinone) flavoprotein 1: Nd-51 (139812425); NADH dehydrogenase (ubiquinone) flavoprotein 2: Nd-24 (139812302).
* Ubiquinone + Succinate <=> Ubiquinol + Fumarate (R13223, EC 1.3.5.1). Catalysed by succinate dehydrogenase (ubiquinone) flavoprotein subunit: Sdha, 139812063; succinate dehydrogenase (ubiquinone) iron-sulfur subunit: Sdhb, 139825278.

Other genes on the map
* 139808856: ubiquinol-cytochrome c reductase iron-sulfur subunit [K00411; EC 7.1.1.8]
* Rfesp (139814636): ubiquinol-cytochrome c reductase iron-sulfur subunit [K00411; EC 7.1.1.8]
* 139810368: ubiquinol-cytochrome c reductase cytochrome c1 subunit [K00413]
* Cyt-c1 (139810978): ubiquinol-cytochrome c reductase cytochrome c1 subunit [K00413]
* Uqcr-c2 (139814219): ubiquinol-cytochrome c reductase core subunit 2 [K00415]
* Uqcr-11 (139818060): ubiquinol-cytochrome c reductase subunit 6 [K00416]
* 139815262: cytochrome b-c1 complex subunit 7 [K00417]
* Uqcr-q (139817608): ubiquinol-cytochrome c reductase subunit 8 [K00418]
* Ox (139825397): ubiquinol-cytochrome c reductase subunit 9 [K00419]
* Atpsynb (139811105): F-type H+-transporting ATPase subunit b [K02127]
* Atpsync (139812242): F-type H+-transporting ATPase subunit c [K02128]
* Atpsyne (139813106): F-type H+-transporting ATPase subunit e [K02129]
* Atpsynf (139812184): F-type H+-transporting ATPase subunit f [K02130]
* 139811547: F-type H+-transporting ATPase subunit 6 [K02131]
* Blw (139815736): F-type H+-transporting ATPase subunit alpha [K02132]
* Atpsynbeta (139824476): F-type H+-transporting ATPase subunit beta [K02133; EC 7.1.2.2]
* Atpsyndelta (139808030): F-type H+-transporting ATPase subunit delta [K02134]
* 139815984: F-type H+-transporting ATPase subunit epsilon [K02135]
* Atpsyngamma (139822510): F-type H+-transporting ATPase subunit gamma [K02136]
* Atpsyno (139817181): F-type H+-transporting ATPase subunit O [K02137]
* 139815282: F-type H+-transporting ATPase subunit d [K02138]
* 139814881: F-type H+-transporting ATPase subunit g [K02140]
* Vhasfd (139809809): V-type H+-transporting ATPase subunit H [K02144]
* 139810938: V-type H+-transporting ATPase subunit A [K02145; EC 7.1.2.2]
* Vhaac39-1 (139814366): V-type H+-transporting ATPase subunit d [K02146]
* Vha55 (139807853): V-type H+-transporting ATPase subunit B [K02147]
* Vha44 (139820540): V-type H+-transporting ATPase subunit C [K02148]
* Vha36-1 (139819198): V-type H+-transporting ATPase subunit D [K02149]
* 139819388: V-type H+-transporting ATPase subunit D [K02149]
* Vha26 (139814455): V-type H+-transporting ATPase subunit E [K02150]
* Vha14-1 (139822349): V-type H+-transporting ATPase subunit F [K02151]
* Vha13 (139820677): V-type H+-transporting ATPase subunit G [K02152]
* 139813157: V-type H+-transporting ATPase subunit e [K02153]
* Vha100-1 (139821530): V-type H+-transporting ATPase subunit a [K02154]
* Vha100-2 (139822663): V-type H+-transporting ATPase subunit a [K02154]
* Vha16 (139815039): V-type H+-transporting ATPase 16kDa proteolipid subunit [K02155]
* Cox10 (139821493): heme o synthase [K02257; EC 2.5.1.141]
* Cox11 (139812907): cytochrome c oxidase assembly protein subunit 11 [K02258]
* 139815004: heme a synthase [K02259; EC 1.17.99.9]
* 139817670: cytochrome c oxidase subunit 4 [K02263]
* Cox5a (139809568): cytochrome c oxidase subunit 5a [K02264]
* 139811591: cytochrome c oxidase subunit 5b [K02265]
* 139820114: cytochrome c oxidase subunit 6a [K02266]
* 139818059: cytochrome c oxidase subunit 6b [K02267]
* 139810651: cytochrome c oxidase subunit 7a [K02270]
* 139807947: V-type H+-transporting ATPase S1 subunit [K03662]
* Nd-18 (139816171): NADH dehydrogenase (ubiquinone) Fe-S protein 4 [K03937]
* Nd-15 (139822266): NADH dehydrogenase (ubiquinone) Fe-S protein 5 [K03938]
* Nd-13a (139819483): NADH dehydrogenase (ubiquinone) Fe-S protein 6 [K03939]
* Nd-b8 (139808225): NADH dehydrogenase (ubiquinone) 1 alpha subcomplex subunit 2 [K03946]
* Nd-mlrq (139821108): NADH dehydrogenase (ubiquinone) 1 alpha subcomplex subunit 4 [K03948]
* Nd-13b (139821840): NADH dehydrogenase (ubiquinone) 1 alpha subcomplex subunit 5 [K03949]
* Nd-b14 (139809526): NADH dehydrogenase (ubiquinone) 1 alpha subcomplex subunit 6 [K03950]
* Nd-19 (139820706): NADH dehydrogenase (ubiquinone) 1 alpha subcomplex subunit 8 [K03952]
* Nd-39 (139814507): NADH dehydrogenase (ubiquinone) 1 alpha subcomplex subunit 9 [K03953]
* Nd-42 (139814411): NADH dehydrogenase (ubiquinone) 1 alpha subcomplex subunit 10 [K03954]
* Nd-acp (139819841): NADH dehydrogenase (ubiquinone) 1 alpha/beta subcomplex 1, acyl-carrier protein [K03955]
* 139823310: NADH dehydrogenase (ubiquinone) 1 alpha subcomplex subunit 11 [K03956]
* Ndufb2 (139810905): NADH dehydrogenase (ubiquinone) 1 beta subcomplex subunit 2 [K03958]
* Nd-b12 (139821069): NADH dehydrogenase (ubiquinone) 1 beta subcomplex subunit 3 [K03959]
* Nd-b15 (139816368): NADH dehydrogenase (ubiquinone) 1 beta subcomplex subunit 4 [K03960]
* Nd-sgdh (139822772): NADH dehydrogenase (ubiquinone) 1 beta subcomplex subunit 5 [K03961]
* Nd-b17 (139813323): NADH dehydrogenase (ubiquinone) 1 beta subcomplex subunit 6 [K03962]
* Nd-b18 (139811303): NADH dehydrogenase (ubiquinone) 1 beta subcomplex subunit 7 [K03963]
* Nd-ashi (139810210): NADH dehydrogenase (ubiquinone) 1 beta subcomplex subunit 8 [K03964]
* Nd-b22 (139818823): NADH dehydrogenase (ubiquinone) 1 beta subcomplex subunit 9 [K03965]
* Nd-pdsw (139814587): NADH dehydrogenase (ubiquinone) 1 beta subcomplex subunit 10 [K03966]
* Nd-b14.5b (139819606): NADH dehydrogenase (ubiquinone) 1 subunit C2 [K03968]
* Np15.6 (139808095): NADH dehydrogenase (ubiquinone) 1 beta subcomplex subunit 11 [K11351]
* Nd-b17.2 (139824323): NADH dehydrogenase (ubiquinone) 1 alpha subcomplex subunit 12 [K11352]
* Nd-b16.6 (139823354): NADH dehydrogenase (ubiquinone) 1 alpha subcomplex subunit 13 [K11353]
* Nurf-38 (139810187): nucleosome-remodeling factor 38 kDa subunit [K11726; EC 3.6.1.1]

Name of this pathway: Oxidative phosphorylation - Temnothorax longispinosus
KEGG pathway tln00190
Class: Metabolism > Energy metabolism

Modules complete in this genome
* NADH dehydrogenase (ubiquinone) Fe-S protein/flavoprotein complex, mitochondria (M00143)
* Succinate dehydrogenase (ubiquinone) (M00148)
* V-type ATPase, eukaryotes (M00160)
